Organism: Tunicatimonas pelagia NBRC 107804, genome GCF_030506325.1 (Bacteroidota); 32 of 33 orthologous groups of one pathway present.

- RplA, Ribosomal protein L1 (COG0081): P0M28_RS24730 (WP_302205969.1, 232 aa)
- RplB, Ribosomal protein L2 (COG0090): P0M28_RS24795 (WP_302205992.1, 275 aa)
- RplC, Ribosomal protein L3 (COG0087): P0M28_RS24780 (WP_302205986.1, 212 aa)
- RplD, Ribosomal protein L4 (COG0088): P0M28_RS24785 (WP_302205988.1, 214 aa)
- RplE, Ribosomal protein L5 (COG0094): P0M28_RS24840 (WP_302206004.1, 190 aa)
- RplF, Ribosomal protein L6P/L9E (COG0097): P0M28_RS24855 (WP_302206009.1, 183 aa)
- RplI, Ribosomal protein L9 (COG0359): P0M28_RS10345 (WP_302209826.1, 147 aa)
- RplJ, Ribosomal protein L10 (COG0244): P0M28_RS24735 (WP_302205971.1, 178 aa)
- RplK, Ribosomal protein L11 (COG0080): P0M28_RS24725 (WP_302205968.1, 146 aa)
- RplL, Ribosomal protein L7/L12 (COG0222): P0M28_RS24740 (WP_302205973.1, 126 aa)
- RplM, Ribosomal protein L13 (COG0102): P0M28_RS21930 (WP_302205120.1, 149 aa)
- RplN, Ribosomal protein L14 (COG0093): P0M28_RS24830 (WP_302206002.1, 122 aa)
- RplO, Ribosomal protein L15 (COG0200): P0M28_RS24875 (WP_302206015.1, 148 aa)
- RplP, Ribosomal protein L16/L10AE (COG0197): P0M28_RS24815 (WP_302205999.1, 140 aa)
- RplQ, Ribosomal protein L17 (COG0203): P0M28_RS24915 (WP_302206028.1, 232 aa)
- RplR, Ribosomal protein L18 (COG0256): P0M28_RS24860 (WP_302206011.1, 117 aa)
- RplS, Ribosomal protein L19 (COG0335): P0M28_RS18550 (WP_302204154.1, 123 aa)
- RplT, Ribosomal protein L20 (COG0292): P0M28_RS06790 (WP_302208931.1, 114 aa)
- RplV, Ribosomal protein L22 (COG0091): P0M28_RS24805 (WP_302205996.1, 123 aa)
- RplW, Ribosomal protein L23 (COG0089): P0M28_RS24790 (WP_302205990.1, 95 aa)
- RplX, Ribosomal protein L24 (COG0198): P0M28_RS24835 (WP_302206003.1, 110 aa)
- RplY, Ribosomal protein L25 (general stress protein Ctc) (COG1825): P0M28_RS17720 (WP_302203930.1, 204 aa)
- RpmA, Ribosomal protein L27 (COG0211): P0M28_RS28130 (WP_302206833.1, 85 aa)
- RpmB, Ribosomal protein L28 (COG0227): P0M28_RS03715 (WP_302208154.1, 79 aa)
- RpmC, Ribosomal protein L29 (COG0255): P0M28_RS24820 (WP_302206000.1, 66 aa)
- RpmD, Ribosomal protein L30/L7E (COG1841): P0M28_RS24870 (WP_302206014.1, 59 aa)
- RpmE, Ribosomal protein L31 (COG0254): P0M28_RS07000 (WP_302208989.1, 81 aa)
- RpmF, Ribosomal protein L32 (COG0333): P0M28_RS15165 (WP_302210814.1, 63 aa)
- RpmG, Ribosomal protein L33 (COG0267): P0M28_RS03710 (WP_302208153.1, 62 aa)
- RpmH, Ribosomal protein L34 (COG0230): P0M28_RS13640 (WP_302210459.1, 52 aa)
- RpmI, Ribosomal protein L35 (COG0291): P0M28_RS06795 (WP_302208932.1, 64 aa)
- RpmJ, Ribosomal protein L36 (COG0257): P0M28_RS24890 (WP_240428247.1, 38 aa)
Not found in this genome: RplU (COG0261)

Pathway or system: Ribosome 50S subunit.
